# Cagra.1383s0046 targets

Organism: Capsella grandiflora
Source: PlantRegMap
Method: promoter scan with the factor's binding motif, no further support

Genes with the motif in their promoter (314):
Cagra.0043s0015, Cagra.3166s0052, Cagra.2179s0004, Cagra.0684s0019, Cagra.2897s0013, Cagra.5478s0002, Cagra.1671s0001, Cagra.1508s0090, Cagra.0316s0061, Cagra.5163s0001, Cagra.0096s0049, Cagra.0263s0017, Cagra.0917s0049, Cagra.3217s0018, Cagra.2374s0044, Cagra.7055s0005, Cagra.3501s0085, Cagra.1372s0023, Cagra.2179s0052, Cagra.4169s0006, Cagra.1062s0009, Cagra.3136s0001, Cagra.1725s0050, Cagra.1822s0056, Cagra.5118s0021,
Cagra.5303s0001, Cagra.1410s0003, Cagra.5235s0001, Cagra.5478s0001, Cagra.0402s0039, Cagra.11546s0017, Cagra.1850s0018, Cagra.0086s0043, Cagra.2991s0033, Cagra.4239s0002, Cagra.0664s0049, Cagra.4396s0001, Cagra.1372s0024, Cagra.3166s0027, Cagra.0645s0027, Cagra.2793s0006, Cagra.1194s0042, Cagra.1961s0006, Cagra.6019s0002, Cagra.0196s0004, Cagra.6019s0004, Cagra.24542s0001, Cagra.1466s0001, Cagra.24586s0001, Cagra.1822s0024,
Cagra.0402s0052, Cagra.1838s0012, Cagra.1671s0005, Cagra.6943s0028, Cagra.1226s0042, Cagra.0596s0024, Cagra.0686s0034, Cagra.7094s0012, Cagra.0622s0011, Cagra.3544s0002, Cagra.1757s0012, Cagra.6594s0013, Cagra.2374s0003, Cagra.2171s0009, Cagra.4395s0190, Cagra.0056s0029, Cagra.5118s0042, Cagra.29644s0001, Cagra.1262s0018, Cagra.1725s0007, Cagra.1365s0084, Cagra.1164s0001, Cagra.1671s0160, Cagra.23907s0014, Cagra.0558s0005,
Cagra.0690s0001, Cagra.12402s0001, Cagra.0622s0010, Cagra.0050s0067, Cagra.2007s0007, Cagra.0402s0044, Cagra.4189s0002, Cagra.0114s0033, Cagra.0248s0093, Cagra.0993s0013, Cagra.1961s0091, Cagra.0196s0003, Cagra.14503s0002, Cagra.4247s0007, Cagra.0402s0043, Cagra.12385s0010, Cagra.0147s0055, Cagra.0239s0003, Cagra.4440s0012, Cagra.2471s0009, Cagra.7658s0001, Cagra.2374s0043, Cagra.3449s0009, Cagra.24760s0001, Cagra.3756s0010,
Cagra.21548s0001, Cagra.2350s0061, Cagra.1595s0034, Cagra.1681s0016, Cagra.0248s0025, Cagra.2516s0017, Cagra.1671s0325, Cagra.0007s0093, Cagra.1372s0030, Cagra.0932s0011, Cagra.12385s0013, Cagra.1504s0038, Cagra.2542s0001, Cagra.1642s0007, Cagra.5950s0003, Cagra.1336s0028, Cagra.2151s0004, Cagra.4395s0079, Cagra.3501s0092, Cagra.14813s0002, Cagra.2566s0011, Cagra.1183s0005, Cagra.8004s0002, Cagra.16119s0001, Cagra.1226s0072,
Cagra.1671s0366, Cagra.0684s0028, Cagra.4739s0012, Cagra.2784s0003, Cagra.9757s0008, Cagra.0605s0063, Cagra.1725s0030, Cagra.4553s0028, Cagra.3138s0008, Cagra.1954s0009, Cagra.0380s0029, Cagra.2098s0017, Cagra.0799s0052, Cagra.1365s0004, Cagra.0402s0038, Cagra.18586s0001, Cagra.2197s0027, Cagra.4243s0008, Cagra.0993s0069, Cagra.1582s0003, Cagra.3462s0001, Cagra.0531s0014, Cagra.3392s0009, Cagra.12113s0008, Cagra.1226s0108,
Cagra.0716s0036, Cagra.2104s0028, Cagra.8306s0001, Cagra.4031s0010, Cagra.20236s0003, Cagra.2407s0004, Cagra.1714s0012, Cagra.8372s0011, Cagra.0596s0031, Cagra.0133s0118, Cagra.1671s0150, Cagra.3025s0005, Cagra.1671s0003, Cagra.0684s0014, Cagra.1968s0103, Cagra.3217s0019, Cagra.17308s0004, Cagra.0239s0014, Cagra.15405s0001, Cagra.0664s0040, Cagra.0316s0071, Cagra.0263s0003, Cagra.4622s0010, Cagra.1961s0056, Cagra.6133s0033,
Cagra.6321s0001, Cagra.2387s0007, Cagra.1125s0002, Cagra.0596s0004, Cagra.23298s0001, Cagra.0026s0079, Cagra.2675s0009, Cagra.1268s0057, Cagra.5414s0027, Cagra.1085s0082, Cagra.1742s0040, Cagra.0612s0013, Cagra.0612s0109, Cagra.0906s0024, Cagra.0050s0041, Cagra.4085s0006, Cagra.1090s0004, Cagra.0993s0014, Cagra.1225s0047, Cagra.5414s0044, Cagra.0096s0041, Cagra.13056s0008, Cagra.2178s0004, Cagra.1365s0003, Cagra.0147s0005,
Cagra.0686s0041, Cagra.1080s0009, Cagra.1961s0050, Cagra.2281s0003, Cagra.9781s0007, Cagra.14283s0001, Cagra.1383s0067, Cagra.3501s0156, Cagra.0635s0018, Cagra.2776s0016, Cagra.5497s0023, Cagra.0568s0104, Cagra.10496s0001, Cagra.1383s0061, Cagra.1103s0006, Cagra.2776s0012, Cagra.7354s0012, Cagra.1968s0077, Cagra.7484s0002, Cagra.25489s0005, Cagra.11502s0002, Cagra.18315s0005, Cagra.9616s0002, Cagra.4739s0013, Cagra.3285s0005,
Cagra.3641s0001, Cagra.9217s0005, Cagra.1225s0104, Cagra.3807s0051, Cagra.1725s0063, Cagra.0096s0031, Cagra.25207s0001, Cagra.9162s0002, Cagra.1954s0013, Cagra.0805s0011, Cagra.1648s0003, Cagra.6845s0053, Cagra.0114s0009, Cagra.2181s0002, Cagra.2093s0011, Cagra.3501s0158, Cagra.0897s0074, Cagra.1085s0077, Cagra.0133s0127, Cagra.0650s0007, Cagra.1890s0002, Cagra.26302s0003, Cagra.1671s0004, Cagra.0796s0004, Cagra.4006s0008,
Cagra.4396s0067, Cagra.1952s0001, Cagra.0248s0024, Cagra.0568s0222, Cagra.0846s0016, Cagra.5393s0002, Cagra.10664s0002, Cagra.1671s0305, Cagra.0349s0001, Cagra.2564s0018, Cagra.4396s0029, Cagra.3262s0006, Cagra.3346s0033, Cagra.9388s0002, Cagra.29035s0001, Cagra.6357s0007, Cagra.0612s0057, Cagra.0334s0009, Cagra.0133s0119, Cagra.4395s0017, Cagra.6845s0067, Cagra.4858s0003, Cagra.0096s0004, Cagra.1707s0002, Cagra.2519s0002,
Cagra.0110s0011, Cagra.2129s0008, Cagra.0239s0015, Cagra.15822s0006, Cagra.8436s0005, Cagra.0455s0003, Cagra.17103s0003, Cagra.4003s0017, Cagra.1262s0026, Cagra.0925s0064, Cagra.4205s0011, Cagra.10834s0002, Cagra.2381s0002, Cagra.11315s0006, Cagra.0094s0032, Cagra.1725s0018, Cagra.0542s0025, Cagra.0605s0059, Cagra.3392s0008, Cagra.2179s0050, Cagra.1629s0023, Cagra.1725s0019, Cagra.1671s0284, Cagra.0062s0019, Cagra.1080s0008,
Cagra.0605s0040, Cagra.0090s0026, Cagra.7354s0011, Cagra.5478s0004, Cagra.2897s0024, Cagra.1508s0008, Cagra.5497s0027, Cagra.4082s0017, Cagra.3501s0089, Cagra.1671s0285, Cagra.2519s0048, Cagra.8284s0006, Cagra.2179s0005, Cagra.0551s0065
